Lysine metabolism in Sphaerobacter thermophilus DSM 20745
Subsystem of EMBL GEMs Sphaerobacter thermophilus DSM 20745, a genome-scale metabolic model of Sphaerobacter thermophilus DSM 20745. It holds 7 reactions and 4 genes.
The model file names no subsystems; reactions are grouped by the subsystem or pathway that their identifiers have in BiGG, VMH, KEGG or MetaCyc, so a group may be only a fragment of its pathway.

- 2-Oxoglutarate + D-Lysine <-> D-Glutamate + 6-Amino-2-oxohexanoate in the cytosol. D Lysine2 oxoglutarate aminotransferase, no gene assigned.
- Pyruvate + D-Lysine <-> D-Alanine + 6-Amino-2-oxohexanoate in the cytosol. D Lysinepyruvate aminotransferase, no gene assigned.
- L-Lysine + O2 -> CO2 + H+ + H2O + 5-Aminopentanamide in the cytosol. Lysine oxygenase (EC 1.13.12.2), no gene assigned.
- H2O + 5-Aminopentanamide -> 5-Aminopentanoate + Ammonia in the cytosol. APENTAMAH (EC 3.5.1.30), no gene assigned.
- 2-Oxoglutarate + 5-Aminopentanoate <-> L-Glutamate + 5-Oxopentanoate in the cytosol. 5-aminopentanoate:2-oxoglutarate aminotransferase (EC 2.6.1.48), encoded by WP_012872120.1.
- H2O + NAD+ + 5-Oxopentanoate -> 2 H+ + NADH + Glutarate in the cytosol. Glutarate-semialdehyde:NAD+ oxidoreductase (EC 1.2.1.20), encoded by WP_012870756.1 or WP_012872134.1.
- ATP + CoA + Glutarate -> ADP + Phosphate + Glutaryl-CoA in the cytosol. Glutaryl-CoA synthetase (EC 6.2.1.6), encoded by WP_012872264.1.